EMBL GEMs Mycoplasma primatum ATCC 25948, a genome-scale metabolic model of Mycoplasma primatum ATCC 25948: subsystems with one or two reactions
The model file names no subsystems; reactions are grouped by the subsystem or pathway that their identifiers have in BiGG, VMH, KEGG or MetaCyc, so a group may be only a fragment of its pathway.

Vitamins and Cofactor Biosynthesis
1. Acyl Carrier Protein Synthase (ACPS), EC 3.6.1.-
   CoA + H2O → 2 H+ + Pantetheine 4'-phosphate + Adenosine 3',5'-bisphosphate  (cytosol)
2. 5,10-methylenetetrahydrofolate reductase (FADH2) (MTHFR), EC 1.7.99.5
   FADH2 + H+ + 5,10-Methylenetetrahydrofolate → 5-Methyltetrahydrofolate + FAD  (cytosol)

Nucleotide Metabolism
1. Adenylate kinase (Inorganic triphosphate) (ADK2), EC 2.7.4.3
   AMP + Inorganic triphosphate ⇌ ADP + Diphosphate  (cytosol)
   Genes: WP_051622804.1
2. CTP synthase  NH3 (CTPS1), EC 6.3.4.2
   ATP + Ammonium + UTP → ADP + CTP + 2 H+ + Phosphate  (cytosol)
   Genes: WP_029513541.1

Nucleotides
1. Adenylate kinase (d form) (ADKd)
   DAMP + DATP ⇌ 2 DADP  (cytosol)

TCA cycle
1. Pyruvate dehydrogenase (dihydrolipoamide dehydrogenase) reversible (PDHcr), EC 1.8.1.4
   NAD+ + Dihydrolipoamide → H+ + NADH + Lipoamide  (cytosol)
   Genes: WP_051622757.1
2. Oxoglutarate dehydrogenase (lipoamide) (AKGDa), EC 1.2.4.2
   2-Oxoglutarate + H+ + Lipoamide ⇌ CO2 + S Succinyldihydrolipoamide  (cytosol)

Citric Acid Cycle
1. Oxoglutarate dehydrogenase (dihydrolipoamide S-succinyltransferase) (AKGDb), EC 2.3.1.61
   CoA + S Succinyldihydrolipoamide → Succinyl-CoA + Dihydrolipoamide  (cytosol)
   Genes: WP_029513232.1

Alanine and Aspartate Metabolism
1. Alanine racemase (ALAR), EC 5.1.1.1
   L-Alanine ⇌ D-Alanine  (cytosol)
2. Asparagine synthetase (ASNS2), EC 6.3.1.1
   L-Aspartate + ATP + Ammonium → AMP + L-Asparagine + H+ + Diphosphate  (cytosol)
   Genes: WP_029513838.1

Stickland Reaction
1. D-alanine transaminase (ALATA_D), EC 2.6.1.21
   2-Oxoglutarate + D-Alanine ⇌ D-Glutamate + Pyruvate  (cytosol)

Sulfur metabolism
1. Adenosine 5'-phosphosulfate reductase; (APSR), EC 1.8.4.10
   Adenosine 5'-phosphosulfate + Reduced thioredoxin → AMP + 2 H+ + Sulfite + Oxidized thioredoxin  (cytosol)

Threonine and Lysine Metabolism
1. L-allo-threonine dehydrogenase (ATHRDHr), EC 1.1.1.381
   L-Allo-threonine + NADP+ ⇌ L-2-Amino-3-oxobutanoate + H+ + NADPH  (cytosol)

Aromatic Compound degradation
1. Benzoate CoA ligase (BCOALIG), EC 6.2.1.25
   ATP + CoA + 4 H+ + Benzoate → AMP + Diphosphate + Benzoyl-CoA  (cytosol)
2. Benzoylsuccinyl-CoA thiolase (BSCT)
   CoA + 4 H+ + O-Succinylbenzoyl-CoA ⇌ Succinyl-CoA + Benzoyl-CoA  (cytosol)

Nitrogen metabolism
1. Carbamate kinase (CBMKr), EC 2.7.2.2
   ATP + CO2 + Ammonium ⇌ ADP + Carbamoyl phosphate + 2 H+  (cytosol)
   Genes: WP_029513760.1

Glycerolipid Synthesis
1. CDAPPA HP (CDAPPA_HP), EC 3.6.1.26
   H2O + CDP-Diacylglycerol Hp specific → CMP + 2 H+ + Phosphatidic acid Hp specific  (cytosol)
2. DASYN HP (DASYN_HP), EC 2.7.7.41
   CTP + H+ + Phosphatidic acid Hp specific ⇌ Diphosphate + CDP-Diacylglycerol Hp specific  (cytosol)
   Genes: WP_029513847.1

Glycine, serine and threonine metabolism
1. L-cysteine (CYS), EC 4.2.1.22
   Hydrogen sulfide + L-Serine → L-Cysteine + H2O  (cytosol)
2. Glycine-cleavage complex (GCCa), EC 1.4.4.2
   Glycine + H+ + Lipoylprotein → CO2 + S Aminomethyldihydrolipoylprotein  (cytosol)

Purine metabolism
1. Deoxyadenosine kinase (DADNK), EC 2.7.1.76
   ATP + Deoxyadenosine → ADP + DAMP + H+  (cytosol)
   Genes: WP_029513455.1
2. Deoxyguanosine kinase (DGNSK), EC 2.7.1.113, 2.7.1.145, 2.7.1.74
   ATP + Deoxyguanosine → ADP + DGMP + H+  (cytosol)
   Genes: WP_029513455.1

Energy Metabolism
1. Menaquinone:FAD oxidoreductase (FADMQOR)
   FADH2 + Menaquinone 8 → FAD + Menaquinol 8  (cytosol)

Fatty Acid Metabolism
1. Fatty acid oxidation (octadecanoate) (FAO3)
   ATP + 9 CoA + 8 FAD + 8 H2O + 8 NAD+ + Octadecanoate (n-C18:0) → 9 Acetyl-CoA + AMP + 8 FADH2 + 8 H+ + 8 NADH + Diphosphate  (cytosol)

Fructose and mannose metabolism
1. D Fructose 1 phosphate D glyceraldehyde 3 phosphate lyase (FBA2), EC 4.1.2.13
   D-Fructose 1-phosphate ⇌ Dihydroxyacetone phosphate + D-Glyceraldehyde  (cytosol)
   Genes: WP_029513249.1
2. Mannose 1 phosphate guanylyltransferase (MAN1PT), EC 2.7.7.13
   GTP + H+ + D-Mannose 1-phosphate → GDP-D-mannose + Diphosphate  (cytosol)
   Genes: WP_029513513.1

One carbon pool by folate
1. Glycine cleavage complex (GCCb), EC 2.1.2.10
   5,6,7,8-Tetrahydrofolate + S Aminomethyldihydrolipoylprotein → 5,10-Methylenetetrahydrofolate + Ammonium + Dihydrolipolprotein  (cytosol)

Glycine and Serine Metabolism
1. Glycine hydroxymethyltransferase, reversible (GHMT2r), EC 2.1.2.1
   L-Serine + 5,6,7,8-Tetrahydrofolate ⇌ Glycine + H2O + 5,10-Methylenetetrahydrofolate  (cytosol)
   Genes: WP_029513258.1
2. Glycine C-acetyltransferase (GLYAT), EC 2.3.1.37
   Acetyl-CoA + Glycine ⇌ L-2-Amino-3-oxobutanoate + CoA  (cytosol)

DGLU transport
1. D glutamate transport in via proton symport (GLU_Dt2)
   H+ [extracellular space] + D-Glutamate [extracellular space] → D-Glutamate [cytosol] + H+ [cytosol]

Polyprenyl Metabolism
1. 2C-methyl-D-erythritol 2,4 cyclodiphosphate dehydratase (MECDPDH)
   2-C-methyl-D-erythritol 2,4-cyclodiphosphate + H+ → 1-hydroxy-2-methyl-2-(E)-butenyl 4-diphosphate + H2O  (cytosol)

NAD Metabolism
1. Nicotinate-mononucleotide adenylyltransferase (NADS2), EC 6.3.5.1
   ATP + Deamino-NAD+ + L-Glutamine + H2O → AMP + L-Glutamate + H+ + NAD+ + Diphosphate  (cytosol)
   Genes: WP_029513398.1
2. Purine nucleoside phosphorylase (PNP), EC 2.4.2.1
   Phosphate + N Ribosylnicotinamide C11H15N2O5 ⇌ H+ + Nicotinamide + Alpha-D-Ribose 1-phosphate  (cytosol)
   Genes: WP_029513639.1

Nicotinate and nicotinamide metabolism
1. NAPRTase (NAPRT), EC 2.4.2.11
   H+ + Nicotinate + 5-Phospho-alpha-D-ribose 1-diphosphate → Nicotinate D-ribonucleotide + Diphosphate  (cytosol)
   Genes: WP_029513851.1

Biomass and maintenance functions
1. Nucleoside-triphosphatase (ATP) (NTP1), EC 3.6.4.9
   ATP + H2O → ADP + H+ + Phosphate  (cytosol)
   Genes: WP_029513379.1 or WP_029513445.1 or WP_029513668.1
2. ATP maintenance requirement (ATPM), EC 3.6.1.15, 3.6.1.3, 3.6.1.5
   ATP + H2O → ADP + H+ + Phosphate  (cytosol)
   Genes: none (spontaneous)

Gluconeogenesis
1. Pyruvate dehydrogenase (lipoamide) (PDHa), EC 1.2.4.1
   H+ + Pyruvate + Lipoamide → CO2 + S-Acetyldihydrolipoamide  (cytosol)
2. Pyruvate dehydrogenase (dihydrolipoamide) reversible (PDHbr), EC 2.3.1.12
   CoA + S-Acetyldihydrolipoamide ⇌ Acetyl-CoA + Dihydrolipoamide  (cytosol)

Amino Acid Metabolism
1. Pyridoxal-5-phosphate synthase (PLPS)
   Glyceraldehyde 3-phosphate + L-Glutamine + Alpha-D-Ribose 5-phosphate → L-Glutamate + H+ + 3 H2O + Phosphate + Pyridoxal 5'-phosphate  (cytosol)

Anaplerotic Reactions
1. Inorganic diphosphatase (PPA), EC 3.6.1.1
   H2O + Diphosphate → H+ + 2 Phosphate  (cytosol)
   Genes: WP_029513660.1
2. Inorganic triphosphatase (PPA2), EC 3.6.1.25
   H2O + Inorganic triphosphate → H+ + Phosphate + Diphosphate  (cytosol)

Histidine metabolism
1. Phosphoribosylpyrophosphate synthetase (PRPPS), EC 2.7.6.1
   ATP + Alpha-D-Ribose 5-phosphate ⇌ AMP + H+ + 5-Phospho-alpha-D-ribose 1-diphosphate  (cytosol)
   Genes: WP_029513738.1

Pyrimidine metabolism
1. Pyrimidine-nucleoside phosphorylase (cytosine) (PYNP1), EC 2.4.2.2
   Cytosine + Alpha-D-Ribose 1-phosphate → Cytidine + Phosphate  (cytosol)
   Genes: WP_029513638.1

Cofactor and Prosthetic Group Metabolism
1. Hydrogen peroxide reductase (thioredoxin) (THIORDXi), EC 1.11.1.16
   Hydrogen peroxide + Reduced thioredoxin → 2 H2O + Oxidized thioredoxin  (cytosol)

Glycine, serine, alanine, and threonine metabolism
1. L-allo-Threonine Aldolase (THRA2i), EC 4.1.2.5
   L-Allo-threonine → Acetaldehyde + Glycine  (cytosol)
   Genes: WP_029513258.1
2. Threonine aldolase (THRAi), EC 4.1.2.5
   L-Threonine → Acetaldehyde + Glycine  (cytosol)
   Genes: WP_029513258.1

ATP-driven transport
1. L-threonine transport via ABC system (THRabc)
   ATP [cytosol] + H2O [cytosol] + L-Threonine [extracellular space] → ADP [cytosol] + H+ [cytosol] + Phosphate [cytosol] + L-Threonine [cytosol]